Organism: Puccinia sorghi. Proteins placed by automatic annotation (unreviewed entries).

Sub-pathway: UDP-alpha-D-glucuronate from UDP-alpha-D-glucose
Step 1 of 1: UDP-glucose 6-dehydrogenase (EC 1.1.1.22). Genes: VP01_915g14 (A0A0L6U7G9)
  UDP-alpha-D-glucose + 2 NAD(+) + H2O = UDP-alpha-D-glucuronate + 2 NADH + 3 H(+) [RHEA:23596]

Pathway: UDP-alpha-D-glucuronate biosynthesis (nucleotide-sugar biosynthesis) in Puccinia sorghi.
